Organism: Arabidopsis halleri
Source: PlantRegMap
Method: promoter scan with the factor's binding motif, no further support

Genes with the motif in their promoter (17):
Araha.0387s0001, Araha.1084s0048, Araha.1149s0001, Araha.15917s0002, Araha.15917s0003, Araha.20560s0008, Araha.2152s0039, Araha.2306s0001, Araha.28640s0001, Araha.33222s0002, Araha.33603s0001, Araha.40083s0001, Araha.43278s0002, Araha.5821s0005, Araha.67126s0002, Araha.6872s0008, Araha.6872s0009

Regulon: Araha.8375s0001 targets
